RNA polymerase in Lichenihabitans psoromatis PAMC 29148

Genome GCF_004323635.1 (Alphaproteobacteria); 7 of 16 orthologous groups present.

- RpoA, DNA-directed RNA polymerase, alpha subunit/40 kD subunit (COG0202): EY713_RS18775 (WP_131117983.1, 338 aa)
- RpoB, DNA-directed RNA polymerase, beta subunit/140 kD subunit (COG0085): EY713_RS18935 (WP_131118074.1, 1371 aa)
- RpoC, DNA-directed RNA polymerase, beta' subunit/160 kD subunit (COG0086): EY713_RS18930 (WP_131118071.1, 1392 aa)
- RpoD, DNA-directed RNA polymerase, sigma subunit (sigma70/sigma32) (COG0568): EY713_RS09580 (WP_131114587.1, 683 aa), EY713_RS11720 (WP_131115039.1, 289 aa), EY713_RS19330 (WP_131118265.1, 301 aa)
- RpoE, DNA-directed RNA polymerase specialized sigma subunit, sigma24 family (COG1595): EY713_RS02460 (WP_170314062.1, 175 aa), EY713_RS03175 (WP_131113528.1, 273 aa), EY713_RS09005 (WP_210215321.1, 194 aa), EY713_RS14600 (WP_131115997.1, 94 aa), EY713_RS16375 (WP_131116777.1, 183 aa), EY713_RS16385 (WP_245504367.1, 177 aa)
- RpoN, DNA-directed RNA polymerase specialized sigma subunit, sigma54 homolog (COG1508): EY713_RS09525 (WP_131114579.1, 513 aa)
- RpoZ, DNA-directed RNA polymerase, subunit K/omega (COG1758): EY713_RS18165 (WP_131117662.1, 130 aa)
Not found in this genome: RpoE (COG3343), RpoEps (COG5503), RpoF (COG1460), FliA (COG1191), RPB5 (COG2012), RPB7 (COG1095), RPB9 (COG1594), RPB11 (COG1761), RPC10 (COG1996)
